Organism: Actinoplanes campanulatus. Proteins placed by automatic annotation (unreviewed entries).

Other members. Genes: FHR83_006220 (A0A7W5ALL7), FHR83_001632 (A0A7W5FD13)

Pathway: dTDP-L-rhamnose biosynthesis (carbohydrate biosynthesis) in Actinoplanes campanulatus.
